Organism: Hartmannibacter diazotrophicus. Proteins placed by automatic annotation (unreviewed entries).

Member: pyrroloquinoline-quinone synthase (EC 1.3.3.11). Genes: pqqC (HDIA_2202, A0A2C9D672)
  6-(2-amino-2-carboxyethyl)-7,8-dioxo-1,2,3,4,7,8-hexahydroquinoline-2,4-dicarboxylate + 3 O2 = pyrroloquinoline quinone + 2 H2O2 + 2 H2O + H(+) [RHEA:10692]
Member: PqqA peptide cyclase (EC 1.21.98.4). Genes: pqqE (HDIA_2204, A0A2C9D876)
  [PQQ precursor protein] + S-adenosyl-L-methionine = E-Y cross-linked-[PQQ precursor protein] + 5'-deoxyadenosine + L-methionine + H(+) [RHEA:56836]
Other members. Genes: pqqB (HDIA_2201, A0A2C9D5Y3), pqqD (HDIA_2203, A0A2C9D5Z5)

Pathway: pyrroloquinoline quinone biosynthesis (cofactor biosynthesis) in Hartmannibacter diazotrophicus.
